Organism: Marinomonas piezotolerans. Proteins placed by automatic annotation (unreviewed entries).

Member: D-alanine--D-alanine ligase (EC 6.3.2.4). Genes: ddl (DN730_16650, A0A370U5C0)
  2 D-alanine + ATP = D-alanyl-D-alanine + ADP + phosphate + H(+) [RHEA:11224]
Member: UDP-N-acetylmuramate dehydrogenase (EC 1.3.1.98). Genes: murB (DN730_02270, A0A370UDM8)
  UDP-N-acetyl-alpha-D-muramate + NADP(+) = UDP-N-acetyl-3-O-(1-carboxyvinyl)-alpha-D-glucosamine + NADPH + H(+) [RHEA:12248]
Member: glutamate racemase (EC 5.1.1.3). Genes: murI (DN730_02275, A0A370UDN2)
  L-glutamate = D-glutamate [RHEA:12813]
Member: UDP-N-acetylmuramoyl-L-alanine--D-glutamate ligase (EC 6.3.2.9). Genes: murD (DN730_16670, A0A370U5A5)
  UDP-N-acetyl-alpha-D-muramoyl-L-alanine + D-glutamate + ATP = UDP-N-acetyl-alpha-D-muramoyl-L-alanyl-D-glutamate + ADP + phosphate + H(+) [RHEA:16429]
Member: UDP-N-acetylglucosamine 1-carboxyvinyltransferase (EC 2.5.1.7). Genes: murA (DN730_01665, A0A370UDB2)
  phosphoenolpyruvate + UDP-N-acetyl-alpha-D-glucosamine = UDP-N-acetyl-3-O-(1-carboxyvinyl)-alpha-D-glucosamine + phosphate [RHEA:18681]
Member: UDP-N-acetylmuramate--L-alanine ligase (EC 6.3.2.8). Genes: murC (DN730_16655, A0A370U5C7)
  UDP-N-acetyl-alpha-D-muramate + L-alanine + ATP = UDP-N-acetyl-alpha-D-muramoyl-L-alanine + ADP + phosphate + H(+) [RHEA:23372]
Member: UDP-N-acetylmuramoyl-L-alanyl-D-glutamate--2,6-diaminopimelate ligase (EC 6.3.2.13). Genes: murE (DN730_16685, A0A370U5A9)
  UDP-N-acetyl-alpha-D-muramoyl-L-alanyl-D-glutamate + meso-2,6-diaminopimelate + ATP = UDP-N-acetyl-alpha-D-muramoyl-L-alanyl-gamma-D-glutamyl-meso-2,6-diaminopimelate + ADP + phosphate + H(+) [RHEA:23676]
Member: peptidoglycan glycosyltransferase (EC 2.4.99.28). Genes: ftsW (DN730_16665, A0A370U5B8), mrdB (DN730_11795, A0A370U7U4), DN730_09650 (A0A370UA29), mtgA (DN730_06610, A0A370UBZ7), DN730_07170 (A0A370UCG3)
  [GlcNAc-(1->4)-Mur2Ac(oyl-L-Ala-gamma-D-Glu-L-Lys-D-Ala-D-Ala)](n)-di-trans,octa-cis-undecaprenyl diphosphate + beta-D-GlcNAc-(1->4)-Mur2Ac(oyl-L-Ala-gamma-D-Glu-L-Lys-D-Ala-D-Ala)-di-trans,octa-cis-undecaprenyl diphosphate = [GlcNAc-(1->4)-Mur2Ac(oyl-L-Ala-gamma-D-Glu-L-Lys-D-Ala-D-Ala)](n+1)-di-trans,octa-cis-undecaprenyl diphosphate + di-trans,octa-cis-undecaprenyl diphosphate + H(+) [RHEA:23708]
Member: UDP-N-acetylmuramoyl-tripeptide--D-alanyl-D-alanine ligase (EC 6.3.2.10). Genes: murF (DN730_16680, A0A370U5E1)
  D-alanyl-D-alanine + UDP-N-acetyl-alpha-D-muramoyl-L-alanyl-gamma-D-glutamyl-meso-2,6-diaminopimelate + ATP = UDP-N-acetyl-alpha-D-muramoyl-L-alanyl-gamma-D-glutamyl-meso-2,6-diaminopimeloyl-D-alanyl-D-alanine + ADP + phosphate + H(+) [RHEA:28374]
Member: phospho-N-acetylmuramoyl-pentapeptide-transferase (EC 2.7.8.13). Genes: mraY (DN730_16675, A0A370U5C5)
  UDP-N-acetyl-alpha-D-muramoyl-L-alanyl-gamma-D-glutamyl-meso-2,6-diaminopimeloyl-D-alanyl-D-alanine + di-trans,octa-cis-undecaprenyl phosphate = di-trans,octa-cis-undecaprenyl diphospho-N-acetyl-alpha-D-muramoyl-L-alanyl-D-glutamyl-meso-2,6-diaminopimeloyl-D-alanyl-D-alanine + UMP [RHEA:28386]
Member: undecaprenyldiphospho-muramoylpentapeptide beta-N-acetylglucosaminyltransferase (EC 2.4.1.227). Genes: murG (DN730_16660, A0A370U5A4)
  di-trans,octa-cis-undecaprenyl diphospho-N-acetyl-alpha-D-muramoyl-L-alanyl-D-glutamyl-meso-2,6-diaminopimeloyl-D-alanyl-D-alanine + UDP-N-acetyl-alpha-D-glucosamine = di-trans,octa-cis-undecaprenyl diphospho-[N-acetyl-alpha-D-glucosaminyl-(1->4)]-N-acetyl-alpha-D-muramoyl-L-alanyl-D-glutamyl-meso-2,6-diaminopimeloyl-D-alanyl-D-alanine + UDP + H(+) [RHEA:31227]
Other members. Genes: mviN (DN730_16945, A0A370U537), ftsI (DN730_16690, A0A370U5A6), mrdA (DN730_11800, A0A370U7T8), DN730_11780 (A0A370U7Z4), DN730_01530 (A0A370UD97)

Pathway: peptidoglycan biosynthesis (cell wall biogenesis) in Marinomonas piezotolerans.
